Pathway: Tryptophan metabolism - Pseudomonas silvicola
KEGG pathway psiv00380
Organism: Pseudomonas silvicola (Prokaryotes > Bacteria > other Gammaproteobacteria > Pseudomonas)
The steps and any description are KEGG's general ones. This genome's genes are matched to them by orthology.
Only part of this genome's gene assignments is listed here.
Class: Metabolism > Amino acid metabolism

## Reactions
* 3-Hydroxyanthranilate => Cinnavalininate. 2 3-Hydroxyanthranilate + 4 Oxygen <=> Cinnavalininate + 2 Superoxide + 2 Hydrogen peroxide + 2 H+ (R02670, EC 1.11.1.21, 1.11.1.6). Catalysed by catalase: LZ023_07745, LZ023_28230; catalase-peroxidase: katG (LZ023_21595).
* Indole-3-acetaldehyde => Indole-3-acetate. Indole-3-acetaldehyde + NAD+ + H2O <=> Indole-3-acetate + NADH + H+ (R02678, EC 1.2.1.3). Catalysed by aldehyde dehydrogenase (NAD+): LZ023_14855, LZ023_20220.
* (Indol-3-yl)acetamide => Indole-3-acetate. (Indol-3-yl)acetamide + H2O <=> Indole-3-acetate + Ammonia (R03096, EC 3.5.1.4). Catalysed by amidase: LZ023_14075, LZ023_19035, LZ023_34355.
* 3-Indoleacetonitrile => Indole-3-acetate. 3-Indoleacetonitrile + 2 H2O <=> Indole-3-acetate + Ammonia (R03093, EC 3.5.5.1). Catalysed by nitrilase: LZ023_20095.
* 3-Indoleacetonitrile => (Indol-3-yl)acetamide. (Indol-3-yl)acetamide <=> 3-Indoleacetonitrile + H2O (R04020, EC 4.2.1.84). Catalysed by nitrile hydratase subunit alpha: nthA (LZ023_15190); nitrile hydratase subunit beta: nthB (LZ023_15195).
* 2-Oxoadipate => Glutaryl-CoA. 2-Oxoadipate + CoA + NAD+ <=> Glutaryl-CoA + CO2 + NADH + H+ (R01933, EC 1.2.1.-). Catalysed by dihydrolipoyl dehydrogenase: lpdA (LZ023_29790); 2-oxoglutarate dehydrogenase E2 component (dihydrolipoamide succinyltransferase): odhB (LZ023_29795).
* Crotonoyl-CoA => (S)-3-Hydroxybutanoyl-CoA. (S)-3-Hydroxybutanoyl-CoA <=> Crotonoyl-CoA + H2O (R03026, EC 4.2.1.17). Catalysed by enoyl-CoA hydratase: LZ023_24500; 3-hydroxyacyl-CoA dehydrogenase / enoyl-CoA hydratase / 3-hydroxybutyryl-CoA epimerase: LZ023_20365; 3-hydroxyacyl-CoA dehydrogenase / enoyl-CoA hydratase / 3-hydroxybutyryl-CoA epimerase / enoyl-CoA isomerase: fadB (LZ023_15875), fadB (LZ023_20435).
* (S)-3-Hydroxybutanoyl-CoA => Acetoacetyl-CoA. (S)-3-Hydroxybutanoyl-CoA + NAD+ <=> Acetoacetyl-CoA + NADH + H+ (R01975, EC 1.1.1.35). Catalysed by 3-hydroxyacyl-CoA dehydrogenase / enoyl-CoA hydratase / 3-hydroxybutyryl-CoA epimerase: LZ023_20365; 3-hydroxyacyl-CoA dehydrogenase / enoyl-CoA hydratase / 3-hydroxybutyryl-CoA epimerase / enoyl-CoA isomerase: fadB.
* 5-Hydroxyindoleacetaldehyde => 5-Hydroxyindoleacetate. 5-Hydroxyindoleacetaldehyde + NAD+ + H2O <=> 5-Hydroxyindoleacetate + H+ + NADH (R04903, EC 1.2.1.3). Catalysed by aldehyde dehydrogenase (NAD+): LZ023_14855, LZ023_20220.
